Organism: Hypericibacter adhaerens R5959, genome GCF_008728835.1 (Alphaproteobacteria); 5 of 11 orthologous groups of one pathway present.

- SsnA, Cytosine deaminase (COG0402; EC 3.5.4.1): FRZ61_RS08080 (WP_151116423.1, 467 aa), FRZ61_RS12665 (WP_151118066.1, 398 aa), FRZ61_RS16835 (WP_151118818.1, 399 aa), FRZ61_RS23165 (WP_151119965.1, 465 aa)
  cytosine + H2O + H(+) = uracil + NH4(+)
- Upp, Uracil phosphoribosyltransferase (COG0035; EC 2.4.2.9): FRZ61_RS03480 (WP_151114997.1, 216 aa)
  UMP + diphosphate = 5-phospho-alpha-D-ribose 1-diphosphate + uracil
- DeoA, Thymidine phosphorylase (COG0213; EC 2.4.2.4): FRZ61_RS09980 (WP_151117109.1, 501 aa)
  thymidine + phosphate = 2-deoxy-alpha-D-ribose 1-phosphate + thymine
- NrdA, Ribonucleotide reductase alpha subunit (COG0209; EC 1.17.4.1): FRZ61_RS07010 (WP_151116050.1, 1239 aa), FRZ61_RS22145 (WP_151119779.1, 779 aa)
  a 2'-deoxyribonucleoside 5'-diphosphate + [thioredoxin]-disulfide + H2O = a ribonucleoside 5'-diphosphate + [thioredoxin]-dithiol
- URH1, Pyrimidine-specific ribonucleoside hydrolase (COG1957; EC 3.2.2.8): FRZ61_RS05445 (WP_191909313.1, 294 aa), FRZ61_RS09795 (WP_151117043.1, 312 aa)
  a pyrimidine ribonucleoside + H2O = a pyrimidine nucleobase + D-ribose
Not found in this genome: Cdd (COG0295), PyrR (COG2065), Udk (COG0572), NrdB (COG0208), Tdk (COG1435), Udp (COG2820)

Pathway or system: Pyrimidine salvage.
